# Cyanoamino acid metabolism - Clostridiales bacterium FE2010
KEGG pathway cbaf00460
Organism: Clostridiales bacterium FE2010 (Prokaryotes > Bacteria > Clostridia > unclassified Eubacteriales)
Genes are placed on KEGG's reference pathway by orthology. The organism may not use every step.
Only part of this genome's gene assignments is listed here.
Class: Metabolism > Metabolism of other amino acids

Reactions
- L-Aspartate => L-Asparagine. ATP + L-Aspartate + Ammonia <=> AMP + Diphosphate + L-Asparagine (R00483, EC 6.3.1.1). Catalysed by aspartate--ammonia ligase: JS518_12010.
- L-Asparagine => L-Aspartate. L-Asparagine + H2O <=> L-Aspartate + Ammonia (R00485, EC 3.5.1.1). Catalysed by L-asparaginase: ansA (JS518_01245).
- Dhurrin => (S)-4-Hydroxymandelonitrile. Dhurrin + H2O <=> (S)-4-Hydroxymandelonitrile + beta-D-Glucose (R10035, EC 3.2.1.21). Catalysed by beta-glucosidase: JS518_01210, JS518_04735, JS518_06850, JS518_12810, JS518_12820; beta-glucosidase: JS518_12870.
- Glycine <=> L-Serine. 5,10-Methylenetetrahydrofolate + Glycine + H2O <=> Tetrahydrofolate + L-Serine (R00945, EC 2.1.2.1). Catalysed by glycine hydroxymethyltransferase: JS518_11060.
- Prunasin => Mandelonitrile. Prunasin + H2O <=> Mandelonitrile + D-Glucose (R02558, EC 3.2.1.21). Catalysed by beta-glucosidase: JS518_01210, JS518_04735, JS518_06850, JS518_12810, JS518_12820; beta-glucosidase: JS518_12870.
- Amygdalin => Prunasin. Prunasin + D-Glucose <=> Amygdalin + H2O (R02985, EC 3.2.1.21). Catalysed by beta-glucosidase: JS518_01210, JS518_04735, JS518_06850, JS518_12810, JS518_12820; beta-glucosidase: JS518_12870.
- Lotaustralin => (2R)-2-Hydroxy-2-methylbutanenitrile. Lotaustralin + H2O <=> (2R)-2-Hydroxy-2-methylbutanenitrile + beta-D-Glucose (R10039, EC 3.2.1.21). Catalysed by beta-glucosidase: JS518_01210, JS518_04735, JS518_06850, JS518_12810, JS518_12820; beta-glucosidase: JS518_12870.
- Linamarin => Acetone cyanohydrin. Linamarin + H2O <=> Acetone cyanohydrin + beta-D-Glucose (R10040, EC 3.2.1.21). Catalysed by beta-glucosidase: JS518_01210, JS518_04735, JS518_06850, JS518_12810, JS518_12820; beta-glucosidase: JS518_12870.
